Organism: Parasporobacterium paucivorans DSM 15970. Proteins placed by automatic annotation (unreviewed entries).

Sub-pathway: XMP from IMP
Step 1 of 1: IMP dehydrogenase (EC 1.1.1.205). Genes: guaB (SAMN02745691_01199, A0A1M6FTW4)
  IMP + NAD(+) + H2O = XMP + NADH + H(+) [RHEA:11708]

Pathway: XMP biosynthesis via de novo pathway (purine metabolism) in Parasporobacterium paucivorans DSM 15970.
